Organism: Geomonas limicola. Proteins placed by automatic annotation (unreviewed entries).

Sub-pathway: chorismate from D-erythrose 4-phosphate and phosphoenolpyruvate
Step 1 of 7: 3-deoxy-7-phosphoheptulonate synthase (EC 2.5.1.54). Genes: aroF (GMLC_27800, A0A6V8N9I6)
  D-erythrose 4-phosphate + phosphoenolpyruvate + H2O = 7-phospho-2-dehydro-3-deoxy-D-arabino-heptonate + phosphate [RHEA:14717]
Step 2 of 7: 3-dehydroquinate synthase (EC 4.2.3.4); shikimate kinase (EC 2.7.1.71). Genes: aroK (GMLC_04020, A0A6V8N5C9)
  7-phospho-2-dehydro-3-deoxy-D-arabino-heptonate = 3-dehydroquinate + phosphate [RHEA:21968]
  shikimate + ATP = 3-phosphoshikimate + ADP + H(+) [RHEA:13121]
Step 3 of 7: 3-dehydroquinate dehydratase (EC 4.2.1.10). Genes: aroQ (GMLC_03990, A0A6V8N383)
  3-dehydroquinate = 3-dehydroshikimate + H2O [RHEA:21096]
Step 4 of 7: shikimate dehydrogenase (NADP(+)) (EC 1.1.1.25). Genes: aroE (GMLC_03300, A0A6V8N2U5)
  shikimate + NADP(+) = 3-dehydroshikimate + NADPH + H(+) [RHEA:17737]
Step 5 of 7: shikimate kinase (EC 2.7.1.71). Genes: aroK (GMLC_13160, A0A6V8N7D1)
  shikimate + ATP = 3-phosphoshikimate + ADP + H(+) [RHEA:13121]
Step 6 of 7: 3-phosphoshikimate 1-carboxyvinyltransferase (EC 2.5.1.19). Genes: aroA (GMLC_18140, A0A6V8N6M6)
  3-phosphoshikimate + phosphoenolpyruvate = 5-O-(1-carboxyvinyl)-3-phosphoshikimate + phosphate [RHEA:21256]
Step 7 of 7: chorismate synthase (EC 4.2.3.5). Genes: aroC_1 (GMLC_04030, A0A6V8N4D8), aroC_2 (GMLC_43210, A0A6V8NDN6)
  5-O-(1-carboxyvinyl)-3-phosphoshikimate = chorismate + phosphate [RHEA:21020]

Pathway: chorismate biosynthesis (metabolic intermediate biosynthesis) in Geomonas limicola.
